Protoporphyrin-IX biosynthesis in Xanthomonas campestris pv. campestris str. B100

Class: Porphyrin-containing compound metabolism. Proteins placed by automatic annotation (unreviewed entries).

Sub-pathway: coproporphyrinogen-III from 5-aminolevulinate
Step 1 of 4: porphobilinogen synthase (EC 4.2.1.24). Genes: XCCB100_4145 (B0RXX8)
  2 5-aminolevulinate = porphobilinogen + 2 H2O + H(+) [RHEA:24064]
Step 3 of 4: uroporphyrinogen-III synthase (EC 4.2.1.75). Genes: hemD (XCCB100_0219, B0RLW3)
  hydroxymethylbilane = uroporphyrinogen III + H2O [RHEA:18965]

Sub-pathway: protoporphyrin-IX from protoporphyrinogen-IX
Step 1 of 1. Genes: XCCB100_2941 (B0RW84)
  protoporphyrinogen IX + 3 A = protoporphyrin IX + 3 AH2 [RHEA:62000]
